Fzr1
Organism: Mus musculus (translated from human by orthology)
Identifier: Q9R1K5
Protein name: Fizzy-related protein homolog

Regulation collected from pathway and interaction resources:
Ccnb1 (G2/mitotic-specific cyclin-B1) acts on Fzr1 [ACSN, BioGRID, HINT, HPRD, Lit-BM-17; PMID 10548110, 11598127, 16123593, 32165494, 12956947, 14701726, 16365295, 16921029, 18722180, 19475398, 20080579, 20383333, 21241890, 21700221, 22014574, 22529100, 23670162, 23708605, 24163370, 25161877, 25306923, 25490258, 25825779, 27114510, 27259151, 29973362, 31350353, 32393902, 33306668, 33961781, 34942047, 35634770, 37735619, 11562349, 25241761]
Cdc27 (Cell division cycle protein 27 homolog) activates Fzr1 [BioGRID, CancerCellMap, ELM, HINT, HPRD, IntAct, LMPID, NetPath, SPIKE, Wang; PMID 12797865, 23029392, 26963853, 10500174, 12956947, 15916961, 18662541, 21186364, 21241890, 22014574, 26083744, 27259151, 32345958, 33961781, 37735619, 9734353, 9637688]
Cdk2 (Cyclin-dependent kinase 2) inhibits Fzr1 [ACSN, HINT, HPRD, HPRD-phos, PhosphoPoint, PhosphoSite, SIGNOR, iPTMnet, phosphoELM; PMID 10548110, 11598127, 15558010, 15577895, 15840442, 16123593, 9736735, 11340163, 23670162, 23972993, 26083744, 33961781, 12560341, 18669648, 20068231]
Ccna2 (Cyclin-A2) acts on Fzr1 [ACSN, BioGRID, HINT; PMID 10548110, 11598127, 15558010, 15577895, 15840442, 16123593, 9736735, 31489637, 18485873, 19483727, 21700221, 31455778, 33961781]
Fbxo5 (F-box only protein 5) inhibits Fzr1 [ELM, HINT, HPRD, SIGNOR, SPIKE; PMID 16921029, 23707760, 23708605, 26083744, 35634770, 11988738, 23708001, 29875408, 33961781, 11751633, 16439210, 16189514]
Ccna1 (Cyclin-A1) acts on Fzr1 [ACSN, HINT; PMID 10548110, 11598127, 15558010, 15577895, 15840442, 16123593, 9736735, 11340163, 16413484, 18722180, 35634770]
Anapc1 (Anaphase-promoting complex subunit 1) activates Fzr1 [CancerCellMap, HINT, NetPath, Wang; PMID 10500174, 12956947, 26083744, 27259151, 33961781, 37735619]
Anapc2 (Anaphase-promoting complex subunit 2) activates Fzr1 [CancerCellMap, Cui2007, HINT, HPRD, NetPath, Wang; PMID 10500174, 12956947, 26083744, 33961781, 35271311, 9811605]
Cdc16 (Cell division cycle protein 16 homolog) activates Fzr1 [HINT, NetPath, Wang; PMID 26083744, 27259151, 33961781, 35271311, 37735619, 10500174]
Cdc23 activates Fzr1 [CancerCellMap, HINT, NetPath, Wang; PMID 10500174, 26083744, 27259151, 33961781, 35271311, 37735619]
Cdk1 (Cyclin-dependent kinase 1) acts on Fzr1 [ACSN, HINT, HPRD, NetworKIN, PhosphoSite, phosphoELM; PMID 10548110, 11598127, 16123593, 20581839, 33961781, 17570479]
Anapc4 (Anaphase-promoting complex subunit 4) activates Fzr1 [CancerCellMap, HINT, NetPath, Wang; PMID 10500174, 12956947, 26083744, 33961781, 35271311]
Anapc5 (Anaphase-promoting complex subunit 5) activates Fzr1 [CancerCellMap, HINT, NetPath, Wang; PMID 10500174, 12956947, 26083744, 33961781]
Ccnb2 (G2/mitotic-specific cyclin-B2) acts on Fzr1 [ACSN; PMID 10548110, 11598127, 16123593]
Cdc14a (Dual specificity protein phosphatase CDC14A) inhibits Fzr1 [ACSN, DEPOD, HPRD, Wang; PMID 11598127, 15840442, 12134069]
Cdc20 (Cell division cycle protein 20 homolog) activates Fzr1 [HINT, LMPID, Wang; PMID 23091007, 23643811, 10733526]
Mad2l2 (Mitotic spindle assembly checkpoint protein MAD2B) inhibits Fzr1 [BioGRID, HINT, SIGNOR, SPIKE, Wang; PMID 17719540, 11459826, 24100295]
Anapc10 (Anaphase-promoting complex subunit 10) activates Fzr1 [CancerCellMap, HINT, NetPath, Wang; PMID 10500174, 26083744]
Cdc14b (Dual specificity protein phosphatase CDC14B) activates (majority of sources) or inhibits Fzr1 [DEPOD, NCI-PID, SPIKE, Wang; PMID 18662541, 19680264]
Cdc26 (Anaphase-promoting complex subunit CDC26) activates Fzr1 [HINT, Wang; PMID 12956947, 33961781]
Anapc13 (Anaphase-promoting complex subunit 13) activates Fzr1 [HINT, Wang; PMID 33961781]
Anapc7 (Anaphase-promoting complex subunit 7) activates Fzr1 [NetPath, Wang; PMID 10500174]
Ccnf (Cyclin-F) inhibits Fzr1 [SIGNOR; PMID 27653696]
Pim1 (Serine/threonine-protein kinase pim-1) inhibits Fzr1 [SIGNOR; PMID 20663873]
Usp37 inhibits Fzr1 [SIGNOR; PMID 21596315]
Signalling regulators without a cited paper, each activates Fzr1: Adrm1, Adrm1b, Anapc11, Ide, Pomp, Psma1, Psma2, Psma3, Psma4, Psma5, Psma7, Psma8, Psmb1, Psmb10, Psmb11, Psmb2, Psmb3, Psmb4, Psmb5, Psmb6, Psmb7, Psmb8, Psmb9, Psmc1, Psmc2, Psmc3, Psmc4, Psmc5, Psmc6, Psmd1, Psmd10, Psmd11, Psmd12, Psmd13, Psmd14, Psmd2, Psmd3, Psmd4, Psmd5, Psmd6, Psmd7, Psmd8, Psmd9, Psme1, Psme2, Psme3, Psme4, Psmf1, Rad23b, Sem1, Slc10a2, Ube3a, Ube3c, Ubqln1, Ubr1, Ubxn1, Uchl5 [Wang]
Signalling regulators without a cited paper, each acts on Fzr1: Cdk10, Cdk11b, Cdk12, Cdk16, Cdk17, Cdk18, Cdk19, Cdk20, Cdk4, Cdk6, Cdk7, Cdk8, Cdk9 [HPRD, PhosphoSite, phosphoELM]; Cdk5 [HPRD, PhosphoSite, iPTMnet, phosphoELM]
Signalling regulators without a cited paper, each inhibits Fzr1: Mad2l1 [Wang]
Phosphorylation at Ser40 by Cdk2 [PhosphoSite]; Cdk5 [HPRD, PhosphoSite, phosphoELM]
Phosphorylation at Thr121 by Cdk2 [PhosphoSite]; Cdk5 [PhosphoSite]
Phosphorylation at Ser151 by Cdk2 [HPRD, KEA, PhosphoSite, SIGNOR, phosphoELM; PMID 12560341, 18669648, 20068231]; Cdk5 [HPRD, PhosphoSite, phosphoELM]; Cdk1 [HPRD, PhosphoSite, phosphoELM]; Cdk10 [HPRD, PhosphoSite, phosphoELM]; Cdk4 [HPRD, PhosphoSite, phosphoELM]; Cdk6 [HPRD, PhosphoSite, phosphoELM]; Cdk7 [HPRD, PhosphoSite, phosphoELM]; Cdk8 [HPRD, PhosphoSite, phosphoELM]; Cdk19 [HPRD, PhosphoSite, phosphoELM]; Cdk11b [HPRD, PhosphoSite, phosphoELM]; Cdk9 [HPRD, PhosphoSite, phosphoELM]; Cdk12 [HPRD, PhosphoSite, phosphoELM]; Cdk16 [HPRD, PhosphoSite, phosphoELM]; Cdk17 [HPRD, PhosphoSite, phosphoELM]; Cdk18 [HPRD, PhosphoSite, phosphoELM]; Cdk20 [HPRD, PhosphoSite, phosphoELM]
Phosphorylation at Ser163 by Cdk2 [HPRD, KEA, PhosphoSite, SIGNOR, phosphoELM; PMID 12560341]; Cdk1 [HPRD, KEA, PhosphoSite, phosphoELM; PMID 17570479]; Cdk5 [HPRD, PhosphoSite, phosphoELM]; Cdk10 [HPRD, PhosphoSite, phosphoELM]; Cdk4 [HPRD, PhosphoSite, phosphoELM]; Cdk6 [HPRD, PhosphoSite, phosphoELM]; Cdk7 [HPRD, PhosphoSite, phosphoELM]; Cdk8 [HPRD, PhosphoSite, phosphoELM]; Cdk19 [HPRD, PhosphoSite, phosphoELM]; Cdk11b [HPRD, PhosphoSite, phosphoELM]; Cdk9 [HPRD, PhosphoSite, phosphoELM]; Cdk12 [HPRD, PhosphoSite, phosphoELM]; Cdk16 [HPRD, PhosphoSite, phosphoELM]; Cdk17 [HPRD, PhosphoSite, phosphoELM]; Cdk18 [HPRD, PhosphoSite, phosphoELM]; Cdk20 [HPRD, PhosphoSite, phosphoELM]
Binding partners, no direction known: AW209491 [HPRD, SPIKE; PMID 16169070]; Bub1b [HINT, Wang; PMID 23091007, 25505175]; Cdc6 [BioGRID, HINT, LMPID; PMID 10995389, 14701726, 21768287]; Dnaja1 [HPRD, SPIKE; PMID 16169070]; Nedd9 [BioGRID, HINT; PMID 23539442, 15144564]; Plk1 [HINT, LMPID; PMID 21700221, 23972993, 14734534]; Pttg1 [HINT, LMPID; PMID 10922056, 12956947, 16413484, 18485873, 18722180, 20080579, 21700221, 23091007, 23707760, 23708001, 24930963, 25490258, 25825779, 27114510, 27259151, 29549242, 29973362, 32393902, 34942047, 35440621, 35634770, 11179223]; Rrm2 [HINT, IntAct; PMID 22632967, 33961781]; Skp2 [BioGRID, HINT, HPRD, IntAct, LMPID, SPIKE; PMID 21212736, 15014502, 15014503, 19270695, 22770219, 33839758, 33961781, 16189514]; Tacc3 [BioGRID, Lit-BM-17; PMID 25375378, 19823035]